Organism: Ananas comosus
Source: MapMan bin assignment (PLAZA 5.0)

Genes assigned to this bin (1):
- Aco011239

MapMan bin: Protein biosynthesis > organelle machinery > plastidial ribosome > plastidial ribosome-associated proteins > ribosome biogenesis GTPase (RgbA)
Identifier: 17.7.2.3.7
Parent bin: Protein biosynthesis > organelle machinery > plastidial ribosome > plastidial ribosome-associated proteins
